Organism: Thermochromatium tepidum ATCC 43061. Proteins placed by automatic annotation (unreviewed entries).

Sub-pathway: 5-aminolevulinate from L-glutamyl-tRNA(Glu)
Step 1 of 2: glutamyl-tRNA reductase (EC 1.2.1.70). Genes: hemA (E6P07_08360, A0A6I6EIE8)
  (S)-4-amino-5-oxopentanoate + tRNA(Glu) + NADP(+) = L-glutamyl-tRNA(Glu) + NADPH + H(+) [RHEA:12344]
Step 2 of 2: glutamate-1-semialdehyde 2,1-aminomutase (EC 5.4.3.8). Genes: hemL (E6P07_13495, A0A6I6EG23)
  (S)-4-amino-5-oxopentanoate = 5-aminolevulinate [RHEA:14265]

Sub-pathway: coproporphyrinogen-III from 5-aminolevulinate
Step 1 of 4: porphobilinogen synthase (EC 4.2.1.24). Genes: hemB (E6P07_10110, A0A6I6EGG4)
  2 5-aminolevulinate = porphobilinogen + 2 H2O + H(+) [RHEA:24064]
Step 2 of 4: hydroxymethylbilane synthase (EC 2.5.1.61). Genes: hemC (E6P07_01245, A0A6I6EEC0)
  4 porphobilinogen + H2O = hydroxymethylbilane + 4 NH4(+) [RHEA:13185]
Step 3 of 4: uroporphyrinogen-III synthase (EC 4.2.1.75). Genes: E6P07_01250 (A0A6I6E5K3)
  hydroxymethylbilane = uroporphyrinogen III + H2O [RHEA:18965]
Step 4 of 4: uroporphyrinogen decarboxylase (EC 4.1.1.37). Genes: hemE (E6P07_09900, A0A6I6E600)
  uroporphyrinogen III + 4 H(+) = coproporphyrinogen III + 4 CO2 [RHEA:19865]

Sub-pathway: protoporphyrinogen-IX from coproporphyrinogen-III (AdoMet route)
Step 1 of 1: coproporphyrinogen dehydrogenase (EC 1.3.98.3). Genes: hemN (E6P07_13190, A0A6I6EBK7), hemN (E6P07_08125, A0A6I6EFH7)
  coproporphyrinogen III + 2 S-adenosyl-L-methionine = protoporphyrinogen IX + 2 5'-deoxyadenosine + 2 L-methionine + 2 CO2 [RHEA:15425]

Sub-pathway: protoporphyrinogen-IX from coproporphyrinogen-III (O2 route)
Step 1 of 1: coproporphyrinogen oxidase (EC 1.3.3.3). Genes: hemF (E6P07_07445, A0A6I6EF65)
  coproporphyrinogen III + O2 + 2 H(+) = protoporphyrinogen IX + 2 CO2 + 2 H2O [RHEA:18257]

Pathway: protoporphyrin-IX biosynthesis (porphyrin-containing compound metabolism) in Thermochromatium tepidum ATCC 43061.
